RNA biosynthesis > transcriptional regulation > Homeobox  transcription factor superfamily > transcription factor (HD-ZIP III)
Petunia axillaris, MapMan bin assignment (PLAZA 5.0)

Identifier: 15.5.3.2
Parent bin: RNA biosynthesis > transcriptional regulation > Homeobox  transcription factor superfamily

Genes assigned to this bin (4):
Peaxi162Scf00038g00093, Peaxi162Scf00267g00059, Peaxi162Scf00270g00419, Peaxi162Scf00654g00024
